# Protein modification > phosphorylation > TKL protein kinase superfamily > MLK protein kinase families > protein kinase (MLK-II)

Organism: Brachypodium distachyon
Source: MapMan bin assignment (PLAZA 5.0)

Genes assigned to this bin (1):
- LOC100828572 (E3 ubiquitin-protein ligase KEG)

Identifier: 18.4.1.31.2
Parent bin: Protein modification > phosphorylation > TKL protein kinase superfamily > MLK protein kinase families
